Fatty acid biosynthesis in Chloropsis cyanopogon

Class: Lipid metabolism. Proteins placed by automatic annotation (unreviewed entries).

Member: [acyl-carrier-protein] S-malonyltransferase (EC 2.3.1.39). Genes: Mcat (CHLCYA_R05863, A0A852BEF9), Easb (CHLCYA_R06508, A0A852BNA8)
  holo-[ACP] + malonyl-CoA = malonyl-[ACP] + CoA [RHEA:41792]
Member: very-long-chain (3R)-3-hydroxyacyl-CoA dehydratase (EC 4.2.1.134). Genes: Hacd2 (CHLCYA_R08820, A0A852ALJ5), Hacd3 (CHLCYA_R08827, A0A852AWS9), Hacd4 (CHLCYA_R03512, A0A852B4G8)
  a very-long-chain (3R)-3-hydroxyacyl-CoA = a very-long-chain (2E)-enoyl-CoA + H2O [RHEA:45812]
  (3R)-hydroxyhexadecanoyl-CoA = (2E)-hexadecenoyl-CoA + H2O [RHEA:39159]
